Organism: Vanilla planifolia
Source: MapMan bin assignment (PLAZA 5.0)

Genes assigned to this bin (1):
- HPP92_020942

MapMan bin: RNA processing > organelle machinery > pre-mRNA splicing > mitochondrial RNA splicing > group-II intron splicing > splicing factor (mTERF)
Identifier: 16.11.4.2.1.5
Parent bin: RNA processing > organelle machinery > pre-mRNA splicing > mitochondrial RNA splicing > group-II intron splicing
